Organism: Caulifigura coniformis. Proteins placed by automatic annotation (unreviewed entries).

Sub-pathway: (S)-dihydroorotate from bicarbonate
Step 1 of 3: carbamoyl-phosphate synthase (glutamine-hydrolyzing) (EC 6.3.5.5); glutaminase (EC 3.5.1.2). Genes: carA (Pan44_46670, A0A517SKG4)
  hydrogencarbonate + L-glutamine + 2 ATP + H2O = carbamoyl phosphate + L-glutamate + 2 ADP + phosphate + 2 H(+) [RHEA:18633]
  L-glutamine + H2O = L-glutamate + NH4(+) [RHEA:15889]
Step 1 of 3: carbamoyl-phosphate synthase (glutamine-hydrolyzing) (EC 6.3.5.5); carbamoyl-phosphate synthase (ammonia) (EC 6.3.4.16). Genes: carB (Pan44_33560, A0A517SGR2)
  hydrogencarbonate + L-glutamine + 2 ATP + H2O = carbamoyl phosphate + L-glutamate + 2 ADP + phosphate + 2 H(+) [RHEA:18633]
  hydrogencarbonate + NH4(+) + 2 ATP = carbamoyl phosphate + 2 ADP + phosphate + 2 H(+) [RHEA:18029]
Step 2 of 3: aspartate carbamoyltransferase (EC 2.1.3.2). Genes: pyrB (Pan44_50070, A0A517SLE3)
  carbamoyl phosphate + L-aspartate = N-carbamoyl-L-aspartate + phosphate + H(+) [RHEA:20013]
Step 3 of 3: dihydroorotase (EC 3.5.2.3). Genes: pyrC_1 (Pan44_23330, A0A517SDV3)
  (S)-dihydroorotate + H2O = N-carbamoyl-L-aspartate + H(+) [RHEA:24296]

Sub-pathway: orotate from (S)-dihydroorotate (quinone route)
Step 1 of 1: dihydroorotate dehydrogenase (quinone) (EC 1.3.5.2). Genes: pyrD (Pan44_06970, A0A517S981)
  (S)-dihydroorotate + a quinone = orotate + a quinol [RHEA:30187]

Sub-pathway: UMP from orotate
Step 1 of 2: orotate phosphoribosyltransferase (EC 2.4.2.10). Genes: pyrE (Pan44_20590, A0A517SD28)
  orotidine 5'-phosphate + diphosphate = orotate + 5-phospho-alpha-D-ribose 1-diphosphate [RHEA:10380]
Step 2 of 2: orotidine-5'-phosphate decarboxylase (EC 4.1.1.23). Genes: pyrF (Pan44_36130, A0A517SHF6)
  orotidine 5'-phosphate + H(+) = UMP + CO2 [RHEA:11596]

Pathway: UMP biosynthesis via de novo pathway (pyrimidine metabolism) in Caulifigura coniformis.
